Lactobacillus parakefiri strain JCM 8573 (Tjmoutinho/Lactobacillus): beta-Alanine metabolism
Organism: Lentilactobacillus parakefiri
4 reactions and 4 genes.
The model file names no subsystems; reactions are grouped by the subsystem or pathway that their identifiers have in BiGG, VMH, KEGG or MetaCyc, so a group may be only a fragment of its pathway.

reaction | equation | compartment | EC | gene rule | PMID
rxn00658_c: N-Acetyl-beta-alanine amidohydrolase | H2O + N-Acetyl-beta-alanine <-> Acetate + beta-Alanine | cytosol | 3.5.1.21 | 152332_._3_._peg_._2429 | -
rxn00653_c: 3-aminopropanal:NAD+ oxidoreductase | NADH + 2 H+ + beta-Alanine <-> H2O + NAD + 3-Aminopropanal | cytosol | 1.2.1.-, 1.2.1.19, 1.2.1.3 | 152332_._3_._peg_._82 | -
rxn02182_c: beta-alanyl-CoA ammonia-lyase (acryloyl-CoA-forming) | beta-Alanyl-CoA <-> NH3 + Acrylyl-CoA | cytosol | 4.3.1.6 | 152332_._3_._peg_._1335 | -
rxn00346_c: L-aspartate 1-carboxy-lyase (beta-alanine-forming) | L-Aspartate + H+ -> CO2 + beta-Alanine | cytosol | 4.1.1.11, 4.1.1.15 | 152332_._3_._peg_._2453 | -